Pentose and glucuronate interconversions - Haloquadratum walsbyi C23
KEGG pathway hwc00040
Organism: Haloquadratum walsbyi C23 (Prokaryotes > Archaea > Methanobacteriota > Haloquadratum)
Genes are placed on KEGG's reference pathway by orthology. The organism may not use every step.
Class: Metabolism > Carbohydrate metabolism

Reactions
UDP-glucose <=> UDP-glucuronate. UDP-glucose + H2O + 2 NAD+ <=> UDP-glucuronate + 2 NADH + 2 H+ (R00286, EC 1.1.1.22). Catalysed by UDPglucose 6-dehydrogenase: aglM (Hqrw_3012).
D-Xylose => D-Xylono-1,4-lactone. D-Xylose + NADP+ <=> D-Xylono-1,4-lactone + NADPH + H+ (R12643, EC 1.1.1.424). Catalysed by D-xylose 1-dehydrogenase (NADP+, D-xylono-1,4-lactone-forming): Hqrw_3764.
